1926276.3 (emmamglass/ProbioticsAndWomensHealth): D-Glutamine and D-glutamate metabolism
Organism: Actinomyces culturomici
3 reactions and 4 genes.
The model file names no subsystems; reactions are grouped by the subsystem or pathway that their identifiers have in BiGG, VMH, KEGG or MetaCyc, so a group may be only a fragment of its pathway.
Gene identifiers with a prefix, such as ndk:I601_2734, appear to be sequence matches in KEGG and can belong to other species.

reaction | equation | compartment | EC | gene rule | PMID
rxn02286_c: UDP-N-acetylmuramate:L-alanine ligase (ADP-forming) | UDP-MurNAc + ATP + L-Alanine => UDP-N-acetylmuramoyl-L-alanine + ADP + Phosphate + H+ | cytosol | 6.3.2.8 | ndk:I601_2734 or soo:FBF35_06535 | -
rxn02008_c: UDP-N-acetylmuramoyl-L-alanine:D-glutamate ligase(ADP-forming) | UDP-N-acetylmuramoyl-L-alanine + ATP + D-Glutamate => UDP-N-acetylmuramoyl-L-alanyl-D-glutamate + ADP + Phosphate + H+ | cytosol | 6.3.2.9 | soo:FBF35_06550 | -
rxn00193_c: Glutamate Racemase | L-Glutamate <=> D-Glutamate | cytosol | 5.1.1.3 | soo:FBF35_07090 | -

Genes: ndk:I601_2734, soo:FBF35_06535, soo:FBF35_07090, soo:FBF35_06550